Oxidative phosphorylation in Thermus thermamylovorans

Class: Energy metabolism. Proteins placed by automatic annotation (unreviewed entries).

Member: cytochrome-c oxidase (EC 7.1.1.9). Genes: ctaD (ETP66_06540, A0A4Q9B3W2), ctaD (ETP66_06570, A0A4Q9B6U2)
  4 Fe(II)-[cytochrome c] + O2 + 8 H(+)(in) = 4 Fe(III)-[cytochrome c] + 2 H2O + 4 H(+)(out) [RHEA:11436]
